A KEGG organism pathway
Organism: Reichenbachiella carrageenanivorans (Prokaryotes > Bacteria > Bacteroidota > Reichenbachiella)
The steps and any description are KEGG's general ones. This genome's genes are matched to them by orthology.

## Genes
  recJ (N7E81_03345): single-stranded-DNA-specific exonuclease RecJ [K07462; EC 3.1.-.-]
  ssb (N7E81_04080): single-stranded DNA-binding protein [K03111]
  ssb (N7E81_09015): single-stranded DNA-binding protein [K03111]
  N7E81_05235: DNA replication/repair protein RecF [K03629]
  recO (N7E81_03715): DNA repair protein RecO [K03584]
  recR (N7E81_13310): recombination mediator RecR [K06187]
  recA (N7E81_00410): recombinase RecA [K03553]
  polA (N7E81_03970): DNA polymerase I [K02335; EC 2.7.7.7]
  ruvA (N7E81_05110): Holliday junction branch migration protein RuvA [K03550]
  ruvB (N7E81_05460): Holliday junction branch migration DNA helicase RuvB [K03551; EC 5.6.2.4]
  ruvC (N7E81_16195): crossover junction endodeoxyribonuclease RuvC [K01159; EC 3.1.21.10]
  recG (N7E81_04065): ATP-dependent DNA helicase RecG [K03655; EC 5.6.2.4]
  dnaE (N7E81_11895): DNA polymerase III subunit alpha [K02337; EC 2.7.7.7]
  dnaN (N7E81_13215): DNA polymerase III subunit beta [K02338; EC 2.7.7.7]
  dnaX (N7E81_13635): DNA polymerase III subunit gamma/tau [K02343; EC 2.7.7.7]
  holA (N7E81_12440): DNA polymerase III subunit delta [K02340; EC 2.7.7.7]
  N7E81_04175: DNA polymerase III subunit delta [K02341; EC 2.7.7.7]
  N7E81_06175: exonuclease domain-containing protein [K02342; EC 2.7.7.7]
  N7E81_11695: 3'-5' exonuclease [K02342; EC 2.7.7.7]
  priA (N7E81_09790): primosomal protein N' [K04066; EC 5.6.2.4]

The pathway described above: Homologous recombination - Reichenbachiella carrageenanivorans
KEGG pathway rcg03440
Class: Genetic Information Processing > Replication and repair
